LPS core biosynthesis in Mesonia hippocampi

Class: Bacterial outer membrane biogenesis. Proteins placed by automatic annotation (unreviewed entries).

Member: lipid IVA 3-deoxy-D-manno-octulosonic acid transferase (EC 2.4.99.12). Genes: GGR32_000999 (A0A840EK11)
  lipid IVA (E. coli) + CMP-3-deoxy-beta-D-manno-octulosonate = alpha-Kdo-(2->6)-lipid IVA (E. coli) + CMP + H(+) [RHEA:28066]
